# Nucleotide excision repair - Echinicola marina
KEGG pathway emai03420
Organism: Echinicola marina (Prokaryotes > Bacteria > Bacteroidota > Echinicola)
Projected from a reference pathway through KEGG orthologs, so not all of it need apply to this organism.
Class: Genetic Information Processing > Replication and repair

Genes:
mfd (KZP23_07135): transcription-repair coupling factor [K03723; EC 5.6.2.4]
uvrA (KZP23_05045): excinuclease ABC subunit UvrA [K03701]
uvrA (KZP23_05540): excinuclease ABC subunit UvrA [K03701]
KZP23_18925: ATP-binding cassette domain-containing protein [K03701]
uvrB (KZP23_05630): excinuclease ABC subunit UvrB [K03702]
uvrC (KZP23_03435): excinuclease ABC subunit UvrC [K03703]
KZP23_01360: UvrD-helicase domain-containing protein [K03657; EC 5.6.2.4]
polA (KZP23_05910): DNA polymerase I [K02335; EC 2.7.7.7]
ligA (KZP23_21155): NAD-dependent DNA ligase LigA [K01972; EC 6.5.1.2]
